Organism: Setaria italica
Source: MapMan bin assignment (PLAZA 5.0)

Putrescine biosynthesis (7):
Seita.1G181500, Seita.1G181300, Seita.4G021300, Seita.2G293400, Seita.2G293500, Seita.7G129300, Seita.1G244900

Spermidine biosynthesis (9):
Seita.1G229400 Seita.2G111000 Seita.1G014500 Seita.2G221700 Seita.3G057000 Seita.7G154200 Seita.1G022800 Seita.4G168600 Seita.2G210300

Cadaverine biosynthesis (1):
Seita.9G012500

Conjugation (3):
Seita.9G537900, Seita.8G149200, Seita.9G538000

Degradation (9):
Seita.5G291400, Seita.7G242500, Seita.2G361800, Seita.9G507500, Seita.9G507600, Seita.3G356600, Seita.3G020400, Seita.3G020600, Seita.1G133500

MapMan bin: Polyamine metabolism
Identifier: 8
Child terms with annotated genes: Polyamine metabolism > putrescine biosynthesis (7); Polyamine metabolism > spermidine biosynthesis (9); Polyamine metabolism > cadaverine biosynthesis (1); Polyamine metabolism > polyamine conjugation (3); Polyamine metabolism > polyamine degradation (9)
